A KEGG organism pathway
Organism: Dickeya parazeae (Prokaryotes > Bacteria > Enterobacteria > Dickeya)
Projected from a reference pathway through KEGG orthologs, so not all of it need apply to this organism.

[Reaction sequence 1]
1. GTP => 2,5-Diamino-6-(5-phospho-D-ribosylamino)pyrimidin-4(3H)-one. GTP + 4 H2O <=> Formate + 2,5-Diamino-6-(5-phospho-D-ribosylamino)pyrimidin-4(3H)-one + 2 Orthophosphate (R00425, EC 3.5.4.25). Catalysed by GTP cyclohydrolase II: Dd586_1683.
2. 2,5-Diamino-6-(5-phospho-D-ribosylamino)pyrimidin-4(3H)-one => 5-Amino-6-(5'-phosphoribosylamino)uracil. 2,5-Diamino-6-(5-phospho-D-ribosylamino)pyrimidin-4(3H)-one + H2O <=> 5-Amino-6-(5'-phosphoribosylamino)uracil + Ammonia (R03459, EC 3.5.4.26). Catalysed by diaminohydroxyphosphoribosylaminopyrimidine deaminase / 5-amino-6-(5-phosphoribosylamino)uracil reductase: Dd586_1010.
3. 5-Amino-6-(5'-phosphoribosylamino)uracil => 5-Amino-6-(5'-phospho-D-ribitylamino)uracil. 5-Amino-6-(5'-phospho-D-ribitylamino)uracil + NADP+ <=> 5-Amino-6-(5'-phosphoribosylamino)uracil + NADPH + H+ (R03458, EC 1.1.1.193). Catalysed by diaminohydroxyphosphoribosylaminopyrimidine deaminase / 5-amino-6-(5-phosphoribosylamino)uracil reductase: Dd586_1010.
4. 5-Amino-6-(5'-phospho-D-ribitylamino)uracil => 5-Amino-6-(1-D-ribitylamino)uracil. 5-Amino-6-(5'-phospho-D-ribitylamino)uracil + H2O <=> 5-Amino-6-(1-D-ribitylamino)uracil + Orthophosphate (R07280, EC 3.1.3.104). Catalysed by FMN hydrolase / 5-amino-6-(5-phospho-D-ribitylamino)uracil phosphatase: Dd586_3869.
5. New starting compound: D-Ribulose 5-phosphate => L-3,4-Dihydroxybutan-2-one 4-phosphate. D-Ribulose 5-phosphate <=> L-3,4-Dihydroxybutan-2-one 4-phosphate + Formate (R07281, EC 4.1.99.12). Catalysed by 3,4-dihydroxy 2-butanone 4-phosphate synthase: Dd586_0823.
6. 5-Amino-6-(1-D-ribitylamino)uracil + L-3,4-Dihydroxybutan-2-one 4-phosphate => 6,7-Dimethyl-8-(D-ribityl)lumazine. 5-Amino-6-(1-D-ribitylamino)uracil + L-3,4-Dihydroxybutan-2-one 4-phosphate <=> 6,7-Dimethyl-8-(D-ribityl)lumazine + 2 H2O + Orthophosphate (R04457, EC 2.5.1.78). Catalysed by 6,7-dimethyl-8-ribityllumazine synthase: Dd586_1011.
7. 6,7-Dimethyl-8-(D-ribityl)lumazine => Riboflavin. 2 6,7-Dimethyl-8-(D-ribityl)lumazine <=> Riboflavin + 5-Amino-6-(1-D-ribitylamino)uracil (R00066, EC 2.5.1.9). Catalysed by riboflavin synthase: Dd586_1665.
8. Riboflavin => FMN. ATP + Riboflavin <=> ADP + FMN (R00549, EC 2.7.1.26). Catalysed by riboflavin kinase / FMN adenylyltransferase: Dd586_3589.
9. FMN => FAD. ATP + FMN <=> Diphosphate + FAD (R00161, EC 2.7.7.2). Catalysed by riboflavin kinase / FMN adenylyltransferase: Dd586_3589.

[Further reactions]
* FMN => Riboflavin. FMN + H2O <=> Riboflavin + Orthophosphate (R00548, EC 3.1.3.102, 3.1.3.2). Catalysed by 4-phytase / acid phosphatase: Dd586_4105; FMN hydrolase / 5-amino-6-(5-phospho-D-ribitylamino)uracil phosphatase: Dd586_3869.
* Riboflavin => Reduced riboflavin. Reduced riboflavin + NADP+ <=> Riboflavin + NADPH + H+ (R05707, EC 1.5.1.41). Catalysed by NAD(P)H-flavin reductase: Dd586_0198.
* FMN => Reduced FMN. Reduced FMN + NAD+ <=> FMN + NADH + H+ (R05705, EC 1.5.1.39, 1.5.1.41). Catalysed by NAD(P)H-flavin reductase: Dd586_0198; FMN reductase [NAD(P)H]: Dd586_0336.
* Dimethylallyl phosphate + Reduced FMN => Prenylated FMNH2. Dimethylallyl phosphate + Reduced FMN <=> Prenylated FMNH2 + Orthophosphate (R11225, EC 2.5.1.129). Catalysed by flavin prenyltransferase: Dd586_2766.
* FMN => Reduced FMN. Reduced FMN + NADP+ <=> FMN + NADPH + H+ (R05706, EC 1.5.1.38, 1.5.1.39). Catalysed by FMN reductase: Dd586_1638; FMN reductase [NAD(P)H]: Dd586_0336.
* Riboflavin => Reduced riboflavin. Reduced riboflavin + NAD+ <=> Riboflavin + NADH + H+ (R09750, EC 1.5.1.41). Catalysed by NAD(P)H-flavin reductase: Dd586_0198.
* Dimethylallyl diphosphate => Dimethylallyl phosphate. Dimethylallyl diphosphate + H2O <=> Dimethylallyl phosphate + Orthophosphate (R12896, EC 3.6.1.-). Catalysed by ADP-ribose diphosphatase: Dd586_0324; phosphatase NudJ: Dd586_1932.
* Prenol => Dimethylallyl phosphate. Prenol + ATP <=> Dimethylallyl phosphate + ADP (R12897, EC 2.7.1.-). Catalysed by hydroxyethylthiazole kinase: Dd586_3012.

This pathway is Riboflavin metabolism - Dickeya parazeae.
KEGG pathway ddc00740
Class: Metabolism > Metabolism of cofactors and vitamins

[Modules complete in this genome]
* Riboflavin biosynthesis, plants and bacteria, GTP => riboflavin/FMN/FAD (M00125)
